FMN biosynthesis in Variovorax paradoxus

Class: Cofactor biosynthesis. Proteins placed by automatic annotation (unreviewed entries).

Sub-pathway: FMN from riboflavin (ATP route)
Step 1 of 1: riboflavin kinase (EC 2.7.1.26); FAD synthase (EC 2.7.7.2). Genes: ribF (VPARA_20150, A0A0H2M7U6)
  riboflavin + ATP = FMN + ADP + H(+) [RHEA:14357]
  FMN + ATP + H(+) = FAD + diphosphate [RHEA:17237]
